MapMan bin: Nutrient uptake > sulfur assimilation > sulfate assimilation > ATP sulfurylase (APS)
Species: Brachypodium distachyon
Database: MapMan bin assignment (PLAZA 5.0)
Identifier: 25.2.1.1
Parent bin: Nutrient uptake > sulfur assimilation > sulfate assimilation

Genes assigned to this bin (2):
- LOC100832387 (ATP sulfurylase 1, chloroplastic)
- LOC100837643 (ATP sulfurylase 2)
